A KEGG organism pathway
Organism: Macrobrachium rosenbergii (giant freshwater prawn) (Eukaryotes > Animals > other Arthropods > Crustaceans)
Projected from a reference pathway through KEGG orthologs, so not all of it need apply to this organism.
Only part of this genome's gene assignments is listed here.

## Genes
Dhfr (136835615): (RefSeq) dihydrofolate reductase isoform X1 [K00287; EC 1.5.1.3]
pug (136850865): (RefSeq) LOW QUALITY PROTEIN: C-1-tetrahydrofolate synthase, cytoplasmic [K00288; EC 1.5.1.5, 3.5.4.9, 6.3.4.3]
136826229: betaine--homocysteine S-methyltransferase 1-like [K00544; EC 2.1.1.5]
136846065: betaine--homocysteine S-methyltransferase 1-like isoform X1 [K00544; EC 2.1.1.5]
136846068: betaine--homocysteine S-methyltransferase 1-like [K00544; EC 2.1.1.5]
136837050: homocysteine S-methyltransferase YbgG-like [K00547; EC 2.1.1.10]
136842851: methionine synthase-like isoform X1 [K00548; EC 2.1.1.13]
Ts (136829323): (RefSeq) thymidylate synthase [K00560; EC 2.1.1.45]
136835609: serine hydroxymethyltransferase, mitochondrial-like [K00600; EC 2.1.2.1]
Shmt (136838297): (RefSeq) serine hydroxymethyltransferase isoform X1 [K00600; EC 2.1.2.1]
136839609: folylpolyglutamate synthase, mitochondrial-like [K01930; EC 6.3.2.17]
Mthfs (136830722): (RefSeq) 5-formyltetrahydrofolate cyclo-ligase isoform X1 [K01934; EC 6.3.3.2]
136832086: LOW QUALITY PROTEIN: multidrug resistance-associated protein 1-like [K05665; EC 7.6.2.3]
136835779: LOW QUALITY PROTEIN: ATP-binding cassette sub-family C member 5-like [K05665; EC 7.6.2.3]
136841505: multidrug resistance-associated protein 1-like [K05665; EC 7.6.2.3]
136841911: LOW QUALITY PROTEIN: multidrug resistance-associated protein 1-like [K05665; EC 7.6.2.3]
136852392: ATP-binding cassette sub-family C member 3-like [K05665; EC 7.6.2.3]
136852483: multidrug resistance-associated protein 1-like isoform X1 [K05665; EC 7.6.2.3]
136856248: multidrug resistance-associated protein 1-like [K05665; EC 7.6.2.3]
136848092: ATP-binding cassette, subfamily C (CFTR/MRP), member 4 [K05673]
E23 (136845336): ATP-binding cassette, subfamily G (WHITE), member 2 [K05681]
136828715: solute carrier family 22 member 6-like isoform X1 [K08203]
136853957: MFS transporter, OCT family, solute carrier family 22 (organic anion transporter), member 8 [K08205]
136825682: putative N-acetylated-alpha-linked acidic dipeptidase isoform X1 [K14592; EC 3.4.17.21]
136847613: putative N-acetylated-alpha-linked acidic dipeptidase [K14592; EC 3.4.17.21]
136828643: methylenetetrahydrofolate reductase (NADPH) [K25004; EC 1.5.1.53]

This pathway is Folate transport and metabolism - Macrobrachium rosenbergii (giant freshwater prawn).
KEGG pathway mrj04981
Class: Organismal Systems > Digestive system
